Pyridoxal 5'-phosphate salvage in Botryotinia convoluta

Class: Cofactor metabolism. Proteins placed by automatic annotation (unreviewed entries).

Sub-pathway: pyridoxal 5'-phosphate from pyridoxine 5'-phosphate
Step 1 of 1: pyridoxal 5'-phosphate synthase (EC 1.4.3.5). Genes: BCON_0081g00390 (A0A4Z1I482)
  pyridoxine 5'-phosphate + O2 = pyridoxal 5'-phosphate + H2O2 [RHEA:15149]
  pyridoxamine 5'-phosphate + O2 + H2O = pyridoxal 5'-phosphate + H2O2 + NH4(+) [RHEA:15817]
